A KEGG organism pathway
Organism: Ruminococcus bicirculans (ex Wegman et al. 2014) (Prokaryotes > Bacteria > Clostridia > Ruminococcus)
Projected from a reference pathway through KEGG orthologs, so not all of it need apply to this organism.
Only part of this genome's gene assignments is listed here.

[Reaction sequence 1 (genes listed for only part of it)]
Step 1: CO2 + D-Ribulose 1,5-bisphosphate => 3-Phospho-D-glycerate. Reaction R00024.
Step 2: 3-Phospho-D-glycerate => 3-Phospho-D-glyceroyl phosphate. ATP + 3-Phospho-D-glycerate <=> ADP + 3-Phospho-D-glyceroyl phosphate (R01512, EC 2.7.2.3). Catalysed by phosphoglycerate kinase: pgk (RBI_II00637).
Step 3: 3-Phospho-D-glyceroyl phosphate => D-Glyceraldehyde 3-phosphate. D-Glyceraldehyde 3-phosphate + Orthophosphate + NAD+ <=> 3-Phospho-D-glyceroyl phosphate + NADH + H+ (R01061, EC 1.2.1.12). Catalysed by glyceraldehyde 3-phosphate dehydrogenase (phosphorylating): gap (RBI_II00643).
Step 4: D-Glyceraldehyde 3-phosphate <=> Glycerone phosphate (R01015, EC 5.3.1.1). Catalysed by triosephosphate isomerase (TIM): tpiA (RBI_II00639).
Step 5: D-Glyceraldehyde 3-phosphate + Glycerone phosphate => D-Fructose 1,6-bisphosphate. D-Fructose 1,6-bisphosphate <=> Glycerone phosphate + D-Glyceraldehyde 3-phosphate (R01068, EC 4.1.2.13). Catalysed by fructose-bisphosphate aldolase, class II: fba (RBI_I00879).
Step 6: D-Fructose 1,6-bisphosphate => D-Fructose 6-phosphate. D-Fructose 1,6-bisphosphate + H2O <=> D-Fructose 6-phosphate + Orthophosphate (R00762, EC 3.1.3.11). Catalysed by fructose-1,6-bisphosphatase III: fbp (RBI_I01125).
Step 7: D-Fructose 6-phosphate + D-Glyceraldehyde 3-phosphate <=> D-Erythrose 4-phosphate + D-Xylulose 5-phosphate (R01067, EC 2.2.1.1). Catalysed by transketolase: tktA (RBI_II00067), tktB (RBI_II00068).
Step 8: D-Erythrose 4-phosphate + Glycerone phosphate => Sedoheptulose 1,7-bisphosphate. Sedoheptulose 1,7-bisphosphate <=> Glycerone phosphate + D-Erythrose 4-phosphate (R01829, EC 4.1.2.13). Catalysed by fructose-bisphosphate aldolase, class II: fba.
Step 9: From the product of step 7: D-Erythrose 4-phosphate + D-Fructose 6-phosphate => Sedoheptulose 7-phosphate + D-Glyceraldehyde 3-phosphate. Reaction R08575.
Step 10: From the product of step 8: Sedoheptulose 1,7-bisphosphate => Sedoheptulose 7-phosphate. Reaction R01845.
Step 11: Sedoheptulose 7-phosphate + D-Glyceraldehyde 3-phosphate <=> D-Ribose 5-phosphate + D-Xylulose 5-phosphate (R01641, EC 2.2.1.1). Catalysed by transketolase: tktA, tktB.
Step 12: D-Ribose 5-phosphate <=> D-Ribulose 5-phosphate (R01056, EC 5.3.1.6). Catalysed by ribose 5-phosphate isomerase B: rpiB (RBI_I00451).
Step 13: From the product of step 11: D-Xylulose 5-phosphate => D-Ribulose 5-phosphate. D-Ribulose 5-phosphate <=> D-Xylulose 5-phosphate (R01529, EC 5.1.3.1). Catalysed by ribulose-phosphate 3-epimerase: rpe (RBI_I01167), rpe (RBI_I01993).
Step 14: D-Ribulose 5-phosphate => D-Ribulose 1,5-bisphosphate. Reaction R01523.

[Further reactions]
* Pyruvate => Phosphoenolpyruvate. ATP + Pyruvate + Orthophosphate <=> AMP + Phosphoenolpyruvate + Diphosphate (R00206, EC 2.7.9.1). Catalysed by pyruvate, orthophosphate dikinase: ppdK (RBI_I00476).
* Oxaloacetate => Phosphoenolpyruvate. ATP + Oxaloacetate <=> ADP + Phosphoenolpyruvate + CO2 (R00341, EC 4.1.1.49). Catalysed by phosphoenolpyruvate carboxykinase (ATP): pckA (RBI_II00479).

Name of this pathway: Carbon fixation in photosynthetic organisms - Ruminococcus bicirculans (ex Wegman et al. 2014)
KEGG pathway rus00710
Class: Metabolism > Energy metabolism
